Gut microbiome atlas model msp_0799: Phenylalanine, tyrosine and tryptophan biosynthesis
Organism: unclassified Bacteroides (metagenomic species pangenome msp_0799)
18 reactions.
The model file names no subsystems; reactions are grouped by the subsystem or pathway that their identifiers have in BiGG, VMH, KEGG or MetaCyc, so a group may be only a fragment of its pathway.

1. L-Serine hydro-lyase (adding indoleglycerol-phosphate), EC 4.2.1.20
   L-Serine + indol -> H2O + L-Tryptophan  (cytosol)

2. L-Arogenate hydro-lyase (decarboxylating), EC 4.2.1.51, 4.2.1.91
   H+ + Pretyrosine -> H2O + CO2 + L-Phenylalanine  (cytosol)

3. Phosphoenolpyruvate:D-erythrose-4-phosphate, EC 2.5.1.54, 4.1.2.15
   H2O + Phosphoenolpyruvate + D-Erythrose4-phosphate -> Phosphate + H+ + DAHP  (cytosol)

4. 2-Dehydro-3-deoxy-D-arabino-heptonate 7-phosphate phosphate-lyase, EC 4.2.3.4, 4.6.1.3
   DAHP -> Phosphate + H+ + 5-Dehydroquinate  (cytosol)

5. 3-Dehydroquinate hydro-lyase, EC 4.2.1.10
   5-Dehydroquinate -> H2O + 3-Dehydroshikimate  (cytosol)

6. Shikimate:NADP+ 5-oxidoreductase, EC 1.1.1.25, 1.1.1.282
   NADP + Shikimate <-> NADPH + H+ + 3-Dehydroshikimate  (cytosol)

7. (1S,2R)-1-C-(indol-3-yl)glycerol 3-phosphate, EC 4.1.2.8, 4.2.1.20
   Glyceraldehyde3-phosphate + indol -> Indoleglycerol phosphate  (cytosol)

8. ATP:shikimate 3-phosphotransferase, EC 2.7.1.71
   ATP + Shikimate -> ADP + 3-phosphoshikimate  (cytosol)

9. Phosphoenolpyruvate:3-phosphoshikimate, EC 2.5.1.19
   Phosphoenolpyruvate + 3-phosphoshikimate <-> Phosphate + H+ + 5-O--1-Carboxyvinyl-3-phosphoshikimate  (cytosol)

10. 5-O-(1-Carboxyvinyl)-3-phosphoshikimate phosphate-lyase, EC 4.2.3.5
   5-O--1-Carboxyvinyl-3-phosphoshikimate -> Phosphate + H+ + Chorismate  (cytosol)

11. Chorismate pyruvate-lyase (amino-accepting), EC 4.1.3.27
   NH3 + Chorismate -> H2O + Pyruvate + H+ + Anthranilate  (cytosol)

12. N-(5-Phospho-D-ribosyl)anthranilate:pyrophosphate, EC 2.4.2.18
   Anthranilate + PRPP -> PPi + N-5-phosphoribosyl-anthranilate  (cytosol)

13. N-(5-Phospho-beta-D-ribosyl)anthranilate ketol-isomerase, EC 5.3.1.24
   N-5-phosphoribosyl-anthranilate <-> 1-(2-carboxyphenylamino)-1-deoxyribulose 5-phosphate  (cytosol)

14. 1-(2-Carboxyphenylamino)-1-deoxy-D-ribulose-5-phosphate, EC 4.1.1.48
   H+ + 1-(2-carboxyphenylamino)-1-deoxyribulose 5-phosphate -> H2O + CO2 + Indoleglycerol phosphate  (cytosol)

15. Chorismate pyruvate-lyase (amino-accepting), EC 4.1.3.27
   L-Glutamine + Chorismate -> Pyruvate + L-Glutamate + H+ + Anthranilate  (cytosol)

16. Chorismate pyruvatemutase, EC 5.4.99.5
   Chorismate -> Prephenate  (cytosol)

17. Prephenate hydro-lyase (decarboxylating), EC 4.2.1.51, 4.2.1.91
   H+ + Prephenate -> H2O + CO2 + Phenylpyruvate  (cytosol)

18. Prephenate:NAD+ oxidoreductase(decarboxylating), EC 1.3.1.12, 1.3.1.43, 1.3.1.52
   NAD + Prephenate -> NADH + CO2 + p-hydroxyphenylpyruvate  (cytosol)